Organism: Ceratophyllum demersum
Source: MapMan bin assignment (PLAZA 5.0)

Genes assigned to this bin (1):
- CDE01G0218

MapMan bin: RNA biosynthesis > RNA polymerase II-dependent transcription > transcription initiation > TFIIh basal transcription factor complex > core module > component TFB2
Identifier: 15.3.3.5.1.5
Parent bin: RNA biosynthesis > RNA polymerase II-dependent transcription > transcription initiation > TFIIh basal transcription factor complex > core module
